Gm49368
Organism: Mus musculus (translated from human by orthology)
Identifier: Q3U1U4

Regulation collected from pathway and interaction resources:
1. C3 (Complement C3) activates Gm49368 [CellTalkDB, Fantom5, HINT, HPRD, KEGG, Ramilowski2015, STRING, connectomeDB2020, iTALK; PMID 26293614, 24065820, 11073102, 4062888, 111]
2. Spi1 (Transcription factor PU.1) activates Gm49368 [HINT, KEGG, SPIKE; PMID 19747912, 21402070, 15676205, 8095266]
3. Icam1 (Intercellular adhesion molecule 1) acts on Gm49368 [CellTalkDB, Fantom5, HPRD, Ramilowski2015, STRING, Wang, connectomeDB2020, iTALK; PMID 11073102, 9488691, 95]
4. Icam4 (Intercellular adhesion molecule 4) activates Gm49368 [CellTalkDB, Fantom5, HPMR, HPRD, Ramilowski2015, STRING, Wang, connectomeDB2020, iTALK; PMID 10846180, 15355350, 11]
5. Hp (Haptoglobin) acts on Gm49368 [CellTalkDB, Cellinker, Fantom5, HPRD, Ramilowski2015, connectomeDB2020, iTALK; PMID 11967116, 8786317]
6. Jam3 (Junctional adhesion molecule C) acts on Gm49368 [Cellinker, HPRD, Wang; PMID 16118203, 12208882]
7. Mmp9 (Matrix metalloproteinase-9) acts on Gm49368 [CellTalkDB, Fantom5, LMPID, STRING, iTALK; PMID 32196115, 12824186]
8. Apob (Apolipoprotein B-100) acts on Gm49368 [CellTalkDB, Fantom5, STRING, iTALK; PMID 32196115]
9. Ccn1 (CCN family member 1) activates Gm49368 [CellTalkDB, Cellinker, Fantom5, HPMR, Ramilowski2015, STRING, Wang, connectomeDB2020, iTALK; PMID 12036876]
10. Ccn2 (CCN family member 2) activates Gm49368 [CellTalkDB, Cellinker, Fantom5, HPMR, Ramilowski2015, STRING, Wang, connectomeDB2020, iTALK; PMID 12736251]
11. Cd40lg (CD40 ligand) acts on Gm49368 [CellTalkDB, Fantom5, STRING, iTALK; PMID 32196115]
12. Cfh acts on Gm49368 [CellTalkDB, Cellinker, Fantom5, HPRD, Ramilowski2015, connectomeDB2020, iTALK; PMID 9558116]
13. Cfhr4 acts on Gm49368 [CellTalkDB, Cellinker, Fantom5, HPRD, Ramilowski2015, connectomeDB2020, iTALK; PMID 9558116]
14. Csk (Tyrosine-protein kinase CSK) activates Gm49368 [Adhesome; PMID 10592173]
15. Ddit3 (DDIT3 upstream open reading frame protein) activates Gm49368 [SPIKE; PMID 19359519]
16. Ddit3 (DNA damage-inducible transcript 3 protein) activates Gm49368 [SPIKE; PMID 19359519]
17. F10 (Coagulation factor X) acts on Gm49368 [CellTalkDB, Fantom5, STRING, iTALK; PMID 32196115]
18. Fga (Fibrinogen alpha chain) acts on Gm49368 [CellTalkDB, Fantom5, KEGG, Ramilowski2015, STRING, connectomeDB2020, iTALK; PMID 16601240]
19. Fgb (Fibrinogen beta chain) acts on Gm49368 [CellTalkDB, Fantom5, Ramilowski2015, connectomeDB2020, iTALK, talklr; PMID 16601240]
20. Gp1bb acts on Gm49368 [Cellinker; PMID 19286885]
21. Gp5 acts on Gm49368 [Cellinker; PMID 19286885]
22. Gp9 (Platelet glycoprotein IX) acts on Gm49368 [Cellinker; PMID 19286885]
23. Icam2 (Intercellular adhesion molecule 2) acts on Gm49368 [CellTalkDB, Fantom5, HPRD, Ramilowski2015, Wang, connectomeDB2020, iTALK; PMID 10352278]
24. Irak1 (Interleukin-1 receptor-associated kinase 1) acts on Gm49368 [HPRD, InnateDB, PhosphoPoint; PMID 11701612]
25. Kng1 (Kininogen-1) acts on Gm49368 [CellTalkDB, Fantom5, STRING, iTALK; PMID 32196115]
26. Kng2 acts on Gm49368 [CellTalkDB, Fantom5, STRING, iTALK; PMID 32196115]
27. Plau (Urokinase-type plasminogen activator) acts on Gm49368 [CellTalkDB, Fantom5, STRING, iTALK; PMID 21969013]
28. Plg (Plasminogen) acts on Gm49368 [CellTalkDB, Fantom5, STRING, iTALK; PMID 32196115]
29. Selplg acts on Gm49368 [CellTalkDB, Fantom5, STRING, iTALK; PMID 32196115]
30. Spon2 (Spondin-2) acts on Gm49368 [CellTalkDB, Fantom5, STRING, connectomeDB2020, iTALK; PMID 30869196]
31. Signalling regulators without a cited paper, each activates Gm49368: Asip, Aspa, Atg5, Ncoa1, Ropn1l, Src [KEGG]; Crp, Fpr1, Il2, Il2ra, Rap1a, Rap1b, Tlr4, Ucp2 [Wang]
32. Signalling regulators without a cited paper, each inhibits Gm49368: Cbl, Znf148 [Wang]
33. Spi1 (Transcription factor PU.1) induces transcription of Gm49368 [ARACNe-GTEx, DoRothEA-A, ExTRI, GEREDB, KEGG, KEGG-MEDICUS, PAZAR, RegNetwork, SIGNOR, TFactS, TRED, TRRUST, DoRothEA confidence A; PMID 12393465, 15163413, 19502584, 19747912, 25005557, 8095266, 8955212, 9295016]
34. Hif1a (Hypoxia-inducible factor 1-alpha) induces transcription of Gm49368 [ExTRI, NTNU.Curated; PMID 15902299]
35. Irf4 (Interferon regulatory factor 4) induces transcription of Gm49368 [ExTRI, NTNU.Curated; PMID 24362890]
36. Znf148 (Zinc finger protein 148) represses transcription of Gm49368 [ExTRI, GEREDB, PAZAR, TFactS; PMID 12393719]
37. Binding partners, no direction known: Cd209b [HPRD, SPIKE; PMID 16246332]; Itgb2 [Adhesome, HINT, HPMR, HPRD, InnateDB, Wang; PMID 18083624, 18209068, 18644795, 20639876, 2454931, 35738398, 35977491, 12736251]; Plaur [Adhesome, HPRD, Wang; PMID 10744708]; Ptn [HINT, IntAct; PMID 28939773]; Thy1 [Adhesome, HPRD, Wang; PMID 15004192]